Organism: Rattus norvegicus (translated from human by orthology)

Regulation collected from pathway and interaction resources:
1. Signalling regulators without a cited paper, each activates [this gene product]: A6HJ62, F7EYG9, F7FAC1, Stat5b [Wang]
2. A0A0G2JSI8 regulates transcription of [this gene product] [HTRIdb; PMID 20610535]
3. Runx1 represses transcription of [this gene product] [Pavlidis2021; PMID 23034403]
4. Binding partners, no direction known: A0A8I6GJ22 [HINT, InnateDB; PMID 17997974]; ENSRNOG00000066836 [HINT, InnateDB; PMID 17997974]; Elob [HINT, InnateDB; PMID 17997974]; Eloc [HINT, InnateDB, Lit-BM-17, SPIKE; PMID 16643902, 17997974, 23990909]; Eloc-ps4 [HINT, InnateDB, Lit-BM-17, SPIKE; PMID 16643902, 17997974, 23990909]

Target: A0A8I6A963
Identifier: A0A8I6A963